# K4BZX0
Organism: Solanum lycopersicum

Ligands in cell-cell communication lists:
1. K4CV66: listed by PlantPhoneDB; from orthologs